A KEGG organism pathway
Organism: Desulfovibrio piger (Prokaryotes > Bacteria > Thermodesulfobacteriota > Desulfovibrio)
Derived from the reference map by orthology, which does not show that the pathway is active here.
Only part of this genome's gene assignments is listed here.

[Reactions]
  Cys-Gly => Glycine + L-Cysteine. Cys-Gly + H2O <=> L-Cysteine + Glycine (R00899, EC 3.4.11.1). Catalysed by leucyl aminopeptidase: DESPIGER_2026.
  R-S-Cysteinylglycine => S-Substituted L-cysteine + Glycine. R-S-Cysteinylglycine + H2O <=> S-Substituted L-cysteine + Glycine (R04951, EC 3.4.11.1). Catalysed by leucyl aminopeptidase: DESPIGER_2026.

The pathway described above: Glutathione metabolism - Desulfovibrio piger
KEGG pathway dpg00480
Class: Metabolism > Metabolism of other amino acids
